Organism: Setaria viridis
Source: MapMan bin assignment (PLAZA 5.0)

Genes assigned to this bin (2):
- LOC117855952 (syntaxin-61)
- LOC117833138 (syntaxin-61)

MapMan bin: Vesicle trafficking > post-Golgi trafficking > target membrane fusion > membrane fusion complexes > Qc-type SNARE components > SYP6-group component
Identifier: 22.3.5.1.4.2
Parent bin: Vesicle trafficking > post-Golgi trafficking > target membrane fusion > membrane fusion complexes > Qc-type SNARE components
